N-Glycan biosynthesis in Cryptococcus neoformans
Subsystem of Cryptococcus neoformans var. grubii H99 (sysyboom/iCNG99), a genome-scale metabolic model of Cryptococcus neoformans. It holds 13 reactions and 10 genes.

1. GDPmannose:dolichyl-phosphate O-beta-D-mannosyltransferase, EC 2.4.1.83
   GDP-mannose + Dolichyl phosphate → GDP + Dolichyl phosphate D-mannose  (endoplasmic reticulum)
   Genes: CNAG_04574 or CNAG_00420 or CNAG_03753
   Note: homology;annotation

2. GDPmannose:dolichyl-phosphate O-beta-D-mannosyltransferase, EC 2.4.1.83
   GDP-mannose + Dolichyl phosphate → GDP + Dolichyl phosphate D-mannose  (extracellular)
   Genes: CNAG_04574 or CNAG_00420 or CNAG_03753
   Note: homology;annotation

3. CTP:dolichol O-phosphotransferase, EC 2.7.1.108
   Dolichol + CTP → H+ + Dolichyl phosphate + CDP  (cytoplasm)
   Genes: CNAG_04083

4. GDPmannose:dolichyl-phosphate O-beta-D-mannosyltransferase, EC 2.4.1.83
   GDP-mannose + Dolichyl phosphate → GDP + Dolichyl phosphate D-mannose  (cytoplasm)
   Genes: CNAG_04574 or CNAG_00420 or CNAG_03753
   Note: homology;annotation

5. R06259_c, EC 2.4.1.259
   (GlcNAc)2(Man)6(PP-Dol)1 + Dolichyl phosphate D-mannose → H+ + (GlcNAc)2(Man)7(PP-Dol)1 + Dolichyl phosphate  (cytoplasm)
   Genes: CNAG_05881
   Note: homology;annotation

6. R06261_c, EC 2.4.1.261
   H+ + (GlcNAc)2(Man)8(PP-Dol)1 + Dolichyl phosphate D-mannose → Dolichyl phosphate + (alpha-D-Mannosyl)8-beta-D-mannosyl-diacetylchitobiosyldiphosphodolichol  (cytoplasm)
   Genes: CNAG_05881
   Note: homology;annotation

7. Glc2Man9GlcNAc2-[protein] 3-alpha-glucohydrolase (configuration-inverting), EC 3.2.1.207
   H2O + (Glc)2(GlcNAc)2(Man)9(Asn)1 → (Glc)1(GlcNAc)2(Man)9(Asn)1 + D-Glucose  (extracellular)
   Genes: CNAG_04033
   Note: homology;annotation

8. GlcMan9GlcNAc2-[protein] 3-alpha-glucohydrolase (configuration-inverting), EC 3.2.1.207
   H2O + (Glc)1(GlcNAc)2(Man)9(Asn)1 → (GlcNAc)2(Man)9(Asn)1 + D-Glucose  (extracellular)
   Genes: CNAG_04033
   Note: homology;annotation

9. alpha 1,2-mannosyloligosaccharide alpha-D-mannohydrolase, EC 3.2.1.209
   H2O + (GlcNAc)2(Man)9(Asn)1 → (GlcNAc)2(Man)8(Asn)1 + D-Mannose  (cytoplasm)
   Genes: CNAG_02081
   Note: homology;annotation

10. R12479_c, EC 3.2.1.113
   3 H2O + (GlcNAc)2(Man)8(Asn)1 → (GlcNAc)2(Man)5(Asn)1 + 3 D-Mannose  (cytoplasm)
   Genes: CNAG_02081 or CNAG_03240
   Note: homology;annotation

11. GDPmannose:glycolipid 1,3-alpha-D-mannosyltransferase, EC 2.4.1.132
   GDP-mannose + beta-D-Mannosyldiacetylchitobiosyldiphosphodolichol → H+ + GDP + alpha-D-Mannosyl-beta-D-mannosyl-diacetylchitobiosyldiphosphodolichol  (endoplasmic reticulum)
   Genes: CNAG_00926

12. GDP-D-mannose:D-Man-alpha-(1->3)-D-Man-beta-(1->4)-D-GlcNAc-beta-(1->4)-D-GlcNAc-diphosphodolichol alpha-6-mannosyltransferase, EC 2.4.1.257
   GDP-mannose + alpha-D-Mannosyl-beta-D-mannosyl-diacetylchitobiosyldiphosphodolichol → 3 H+ + GDP + (GlcNAc)2(Man)3(PP-Dol)1  (endoplasmic reticulum)
   Genes: CNAG_00926
   Note: homology;annotation

13. GDPmannose:chitobiosyldiphosphodolichol beta-D-mannosyltransferase, EC 2.4.1.142
   N,N'-Diacetylchitobiosyldiphosphodolichol + H+ + GDP-mannose → GDP + beta-D-Mannosyldiacetylchitobiosyldiphosphodolichol  (cytoplasm)
   Genes: CNAG_00689